Carbohydrates and related molecules in Actinotalea ferrariae CF5 4
Subsystem of EMBL GEMs Actinotalea ferrariae CF5 4, a genome-scale metabolic model of Actinotalea ferrariae CF5 4. It holds 9 reactions and 4 genes.
The model file names no subsystems; reactions are grouped by the subsystem or pathway that their identifiers have in BiGG, VMH, KEGG or MetaCyc, so a group may be only a fragment of its pathway.

- Starch -> Dextrin in the extracellular space. Alpha amylase (EC 3.2.1.1), encoded by WP_081802465.1.
- H2O + Nicotinamide adenine dinucleotide + Propanal -> 2 H+ + Nicotinamide adenine dinucleotide - reduced + Propionate (n-C3:0) in the cytosol. Aldehyde dehydrogenase  propanal  NAD, encoded by WP_034225003.1.
- H2O + Nicotinamide adenine dinucleotide + Aminoacetaldehyde -> Glycine + H+ + Nicotinamide adenine dinucleotide - reduced in the cytosol. Aldehyde dehydrogenase  aminoacetaldehyde  NAD, encoded by WP_034225003.1.
- H2O + Nicotinamide adenine dinucleotide + Hexanal -> 2 H+ + Hexanoate (n-C6:0) + Nicotinamide adenine dinucleotide - reduced in the cytosol. Aldehyde dehydrogenase  hexanal  NAD (EC 1.2.1.3, 1.2.1.36, 1.2.1.48), encoded by WP_034225003.1.
- ATP + D Gluconate -> 6-Phospho-D-gluconate + ADP + H+ in the cytosol. Gluconokinase (EC 2.7.1.12), encoded by WP_034225572.1.
- ATP + 2-Inosose -> ADP + Dihydroxyacetone phosphate + 2 H+ + Malonate semialdehyde in the cytosol. Inositol catabolic reactions  lumped, no gene assigned.
- 3 H2O + Alpha L Arabinan -> 3 L-Arabinose in the extracellular space. Alpha N arabinofuranosidase, encoded by WP_034226020.1.
- Beta D glucose 6 phosphate <-> Beta D Glucose 1 phosphate in the cytosol. B phosphoglucomutase (EC 5.4.2.6), no gene assigned.
- Flavin adenine dinucleotide oxidized + D-Sorbitol <-> Flavin adenine dinucleotide reduced + L Sorbose in the cytosol. D sorbitol dehydrogenase (EC 1.1.99.21), no gene assigned.